Predicted complex E2F1-E2F2-E2F3-E2F5 and others
Organism: Homo sapiens
Complex Portal accession: CPX-17761

Components:
1. MCIDAS (Multicilin, UniProt D6RGH6)
2. E2F3 (Transcription factor E2F3, UniProt O00716)
3. E2F1 (Transcription factor E2F1, UniProt Q01094)
4. TFDP2 (Transcription factor Dp-2, UniProt Q14188)
5. E2F2 (Transcription factor E2F2, UniProt Q14209)
6. E2F5 (Transcription factor E2F5, UniProt Q15329)

hu.MAP: huMAP3_04355.1
Evidence: machine learning method evidence used in automatic assertion (ECO:0008004)